Flagellar assembly - Pandoraea commovens
KEGG pathway pcom02040
Organism: Pandoraea commovens (Prokaryotes > Bacteria > Betaproteobacteria > Pandoraea)
Projected from a reference pathway through KEGG orthologs, so not all of it need apply to this organism.
Class: Cellular Processes > Cell motility

## Genes
flgA (NTU39_26340): flagellar basal body P-ring formation protein FlgA [K02386]
flgB (NTU39_26335): flagellar basal-body rod protein FlgB [K02387]
flgC (NTU39_26330): flagellar basal-body rod protein FlgC [K02388]
flgD (NTU39_26325): flagellar basal-body rod modification protein FlgD [K02389]
flgE (NTU39_26320): flagellar hook protein FlgE [K02390]
flgG (NTU39_26310): flagellar basal-body rod protein FlgG [K02392]
NTU39_26115: flagellar basal body L-ring protein FlgH [K02393]
flgJ (NTU39_26295): peptidoglycan hydrolase FlgJ [K02395]
flgK (NTU39_26290): flagellar hook-associated protein 1 [K02396]
flgL (NTU39_26285): flagellar hook-associated protein 3 FlgL [K02397]
flgM (NTU39_26345): negative regulator of flagellin synthesis FlgM [K02398]
NTU39_26350: flagellar protein FlgN [K02399]
flhA (NTU39_26385): flagellar biosynthesis protein FlhA [K02400]
flhB (NTU39_26390): flagellar biosynthesis protein FlhB [K02401]
flhC (NTU39_26470): flagellar transcriptional activator FlhC [K02402]
flhD (NTU39_26475): flagellar transcriptional activator FlhD [K02403]
NTU39_26175: flagellin [K02406]
fliD (NTU39_26180): flagellar hook-associated protein 2 [K02407]
fliE (NTU39_26215): flagellar hook-basal body complex protein FliE [K02408]
fliF (NTU39_26220): flagellar M-ring protein FliF [K02409]
fliG (NTU39_26225): flagellar motor switch protein FliG [K02410]
fliI (NTU39_26235): flagellar protein export ATPase FliI [K02412; EC 7.4.2.8]
fliJ (NTU39_26240): flagellar protein FliJ [K02413]
fliL (NTU39_26250): flagellar protein FliL [K02415]
fliM (NTU39_26255): flagellar motor switch protein FliM [K02416]
fliN (NTU39_26260): flagellar motor switch protein FliN [K02417]
fliO (NTU39_26265): flagellar protein FliO/FliZ [K02418]
fliP (NTU39_26270): flagellar biosynthesis protein FliP [K02419]
fliQ (NTU39_26275): flagellar biosynthesis protein FliQ [K02420]
fliR (NTU39_26280): flagellar biosynthesis protein FliR [K02421]
fliS (NTU39_26185): flagellar secretion chaperone FliS [K02422]
NTU39_26190: flagellar protein FliT [K02423]
NTU39_11165: transporter substrate-binding domain-containing protein [K02424]
motA (NTU39_26465): flagellar motor stator protein MotA [K02556]
motB (NTU39_26460): flagellar motor protein MotB [K02557]
rpoD (NTU39_17520): RNA polymerase primary sigma factor [K03086]
